Organism: Columba livia. Proteins placed by automatic annotation (unreviewed entries).

Member: gluconokinase (EC 2.7.1.12). Genes: A306_00007962 (A0A2I0MFR6)
  D-gluconate + ATP = 6-phospho-D-gluconate + ADP + H(+) [RHEA:19433]

Pathway: D-gluconate degradation (carbohydrate acid metabolism) in Columba livia.
